# O-Antigen nucleotide sugar biosynthesis - Caldicellulosiruptor hydrothermalis
KEGG pathway chd00541
Organism: Caldicellulosiruptor hydrothermalis (Prokaryotes > Bacteria > other Bacillota > Caldicellulosiruptor)
Genes are placed on KEGG's reference pathway by orthology. The organism may not use every step.
Class: Metabolism > Glycan biosynthesis and metabolism

CDP-Abe biosynthesis, Glc-1P => CDP-Abe (module M01030, partly present)
(1) D-Glucose 1-phosphate <=> CDP-glucose. CTP + D-Glucose 1-phosphate <=> Diphosphate + CDP-glucose (R00956, EC 2.7.7.33). Catalysed by glucose-1-phosphate cytidylyltransferase: Calhy_1090.
(2) CDP-glucose => CDP-4-dehydro-6-deoxy-D-glucose. CDP-glucose <=> CDP-4-dehydro-6-deoxy-D-glucose + H2O (R02426, EC 4.2.1.45). Catalysed by CDP-glucose 4,6-dehydratase: Calhy_1091.
(3) CDP-4-dehydro-6-deoxy-D-glucose => CDP-4-dehydro-3,6-dideoxy-D-glucose. Reaction R03391 or R03392. No gene is listed for this step.
(4) CDP-4-dehydro-3,6-dideoxy-D-glucose => CDP-abequose. Reaction R08711. No gene is listed for this step.

Further reactions
UDP-N-acetyl-alpha-D-glucosamine => UDP-N-acetyl-2-amino-2-deoxy-D-glucuronate. UDP-N-acetyl-alpha-D-glucosamine + 2 NAD+ + H2O <=> UDP-N-acetyl-2-amino-2-deoxy-D-glucuronate + 2 NADH + 2 H+ (R00421, EC 1.1.1.136). Catalysed by UDP-N-acetyl-D-glucosamine dehydrogenase: Calhy_1487.
UDP-N-acetyl-2-amino-2-deoxy-D-glucuronate => UDP-2-acetamido-2-deoxy-alpha-D-ribo-hex-3-uluronate. UDP-N-acetyl-2-amino-2-deoxy-D-glucuronate + NAD+ <=> UDP-2-acetamido-2-deoxy-alpha-D-ribo-hex-3-uluronate + NADH + H+ (R10140, EC 1.1.1.335). Catalysed by UDP-N-acetyl-2-amino-2-deoxyglucuronate dehydrogenase: Calhy_0192, Calhy_1486.
dTDP-4-oxo-6-deoxy-D-glucose <=> dTDP-4-dehydro-beta-L-rhamnose (R06514, EC 5.1.3.13). Catalysed by dTDP-4-dehydrorhamnose 3,5-epimerase: Calhy_1093.
UDP-N-acetyl-alpha-D-glucosamine <=> UDP-N-acetyl-D-mannosamine (R00420, EC 5.1.3.14). Catalysed by UDP-N-acetylglucosamine 2-epimerase (non-hydrolysing): Calhy_0829.
D-Mannose 1-phosphate <=> GDP-mannose. GTP + D-Mannose 1-phosphate <=> Diphosphate + GDP-mannose (R00885, EC 2.7.7.13). Catalysed by mannose-1-phosphate guanylyltransferase: Calhy_1265, Calhy_2255; mannose-1-phosphate guanylyltransferase / phosphomannomutase: Calhy_2368.
D-Glucose 1-phosphate <=> UDP-glucose. UTP + D-Glucose 1-phosphate <=> Diphosphate + UDP-glucose (R00289, EC 2.7.7.9). Catalysed by UTP--glucose-1-phosphate uridylyltransferase: Calhy_1583.
N-Acetyl-alpha-D-glucosamine 1-phosphate => UDP-N-acetyl-alpha-D-glucosamine. UTP + N-Acetyl-alpha-D-glucosamine 1-phosphate <=> Diphosphate + UDP-N-acetyl-alpha-D-glucosamine (R00416, EC 2.7.7.23). Catalysed by bifunctional UDP-N-acetylglucosamine pyrophosphorylase / glucosamine-1-phosphate N-acetyltransferase: Calhy_2021.
